Pathway: C5-Branched dibasic acid metabolism - Roseicyclus marinus
KEGG pathway rmai00660
Organism: Roseicyclus marinus (Prokaryotes > Bacteria > Alphaproteobacteria > Roseicyclus)
Projected from a reference pathway through KEGG orthologs, so not all of it need apply to this organism.
Class: Metabolism > Carbohydrate metabolism

Isoleucine biosynthesis, pyruvate => 2-oxobutanoate (module M00535, partly present):
(1) Pyruvate => (R)-2-Methylmalate. Reaction R07399. No gene is listed for this step.
(2) (R)-2-Methylmalate <=> 2-Methylmaleate. (R)-2-Methylmalate <=> 2-Methylmaleate + H2O (R03896, EC 4.2.1.35). Catalysed by 3-isopropylmalate/(R)-2-methylmalate dehydratase large subunit: leuC (MACH21_29800); 3-isopropylmalate/(R)-2-methylmalate dehydratase small subunit: leuD (MACH21_29770).
(3) 2-Methylmaleate <=> D-erythro-3-Methylmalate. 2-Methylmaleate + H2O <=> D-erythro-3-Methylmalate (R03898, EC 4.2.1.35). Catalysed by 3-isopropylmalate/(R)-2-methylmalate dehydratase large subunit: leuC; 3-isopropylmalate/(R)-2-methylmalate dehydratase small subunit: leuD.
(4) D-erythro-3-Methylmalate <=> 2-Oxobutanoate. 2-Oxobutanoate + CO2 + NADH + H+ <=> D-erythro-3-Methylmalate + NAD+ (R00994, EC 1.1.1.85). Catalysed by 3-isopropylmalate dehydrogenase: leuB (MACH21_29740).

Further reactions:
- Pyruvate => Parapyruvate. Parapyruvate <=> 2 Pyruvate (R00008, EC 4.1.3.17). Catalysed by 4-hydroxy-4-methyl-2-oxoglutarate aldolase: fldZ (MACH21_27820).
- Pyruvate => (S)-2-Acetolactate. (S)-2-Acetolactate + CO2 <=> 2 Pyruvate (R00226, EC 2.2.1.6). Catalysed by acetolactate synthase I/II/III large subunit: MACH21_12450, MACH21_29810; acetolactate synthase I/III small subunit: ilvH (MACH21_12420).
- Propanoyl-CoA + Glyoxylate <=> L-erythro-3-Methylmalyl-CoA (R00934, EC 4.1.3.24). Catalysed by malyl-CoA/(S)-citramalyl-CoA lyase: MACH21_17090, mcl1 (MACH21_30420).
- L-erythro-3-Methylmalyl-CoA <=> 2-Methylfumaryl-CoA. L-erythro-3-Methylmalyl-CoA <=> 2-Methylfumaryl-CoA + H2O (R05076, EC 4.2.1.148). Catalysed by 2-methylfumaryl-CoA hydratase: mch (MACH21_05310).
- Itaconate <=> Itaconyl-CoA. ATP + Itaconate + CoA <=> ADP + Orthophosphate + Itaconyl-CoA (R02404, EC 6.2.1.5). Catalysed by succinyl-CoA synthetase alpha subunit: sucD (MACH21_05180); succinyl-CoA synthetase beta subunit: sucC_1 (MACH21_05200).
- (3S)-Citramalyl-CoA <=> Pyruvate. (3S)-Citramalyl-CoA <=> Acetyl-CoA + Pyruvate (R00237, EC 4.1.3.25). Catalysed by malyl-CoA/(S)-citramalyl-CoA lyase: MACH21_17090, mcl1.
